Cholesterol synthesis disorders
Pan troglodytes pathway, WikiPathways WP5193
This pathway was inferred from Homo sapiens pathway WP5193.gpml (WP5193_r141102) with a 100.0% conversion rate.
Classified as: porokeratosis; CHILD syndrome; Smith-Lemli-Opitz syndrome; cataract 44; disease; mevalonic aciduria; alopecia-mental retardation syndrome 4; Greenberg dysplasia; hypotrichosis 14; altered cholesterol biosynthetic pathway; desmosterolosis pathway; X-linked chondrodysplasia punctata 2; cholesterol transport pathway; cholesterol metabolic pathway; cholesterol biosynthetic pathway; Antley-Bixler syndrome

Cholesterol is synthesized via a cascade of enzymatic reactions known as the mevalonate pathway. This series of reactions is primarily regulated by a rate-limiting step involving the conversion of hydroxyl-methyl glutaryl-coenzyme A (HMG-CoA) into mevalonate. In this pathway multiple diseases and disorders involving the cholesterol synthesis are included and its role depicted in the pathway.

How the pathway is wired (the order is not curated; it follows the arrows of the diagram):
1. [beta oxidation] -> Acetyl-CoA
2. Acetyl-CoA => HMG-CoA (catalysed by HMGCS1; Rhea 10188; PMID 24315375)
3. HMG-CoA => Mevalonic acid (catalysed by HMGCR; Rhea 14833; PMID 15152097)
4. Mevalonic acid => (R)-Mevalonic acid 5-phosphate (catalysed by MVK; linked disease: MEVA; Rhea 17065; PMID 9325256)
5. (R)-Mevalonic acid 5-phosphate => (r)-mevalonic acid-5-pyrophosphate (catalysed by PMVK; linked disease: POROK1; Rhea 16341; PMID 8663599, 17902708, 16519518, 9392419)
6. (r)-mevalonic acid-5-pyrophosphate => isopentenyl pyrophosphate (catalysed by MVD; linked disease: POROK7; Rhea 23732; PMID 8626466)
7. isopentenyl pyrophosphate <=> Dimethylallyl pyrophosphate (catalysed by IDI1; Rhea 23284; PMID 9418296)
8. Dimethylallyl pyrophosphate + isopentenyl pyrophosphate => Geranyl-PP (catalysed by FDPS; linked disease: POROK9; Rhea 22408; PMID 16698791)
9. Geranyl-PP + isopentenyl pyrophosphate => Farnesyl pyrophosphate (catalysed by FDPS; linked disease: POROK9; Rhea 23300; PMID 18725204)
10. Farnesyl pyrophosphate => squalene (catalysed by FDFT1; linked disease: SQSD; Rhea 32295; PMID 10896663, 12137537, 11111077)
11. squalene => (S)-2,3-epoxysqualene (catalysed by SQLE; Rhea 25282; PMID 15761033, 10666321, 15013417)
12. (S)-2,3-epoxysqualene => lanosterol (catalysed by LSS; linked disease: CTRCT44, APMR4, HYPT14; Rhea 14621; PMID 5257956)
13. lanosterol => Lathosterol + CK (catalysed by CYP51A1, HSD3B2, EBP; linked disease: ABS, CYP51 deficiency, CHILD, CDPX2; dashed line; Rhea 14621; PMID 5257956)
14. lanosterol => Zymosterol (catalysed by LBR, MSMO1; linked disease: MSMO1, HEM; dashed line)
15. Lathosterol => 7-Dehydrocholesterol (catalysed by SC5D; linked disease: lathosterolosis; Rhea 23984; PMID 14189869)
16. 7-Dehydrocholesterol => cholesterol (catalysed by DHCR7; linked disease: SLOS; Rhea 23984; PMID 10329655)
17. Zymosterol => Desmosterol
18. Desmosterol => cholesterol (catalysed by DHCR24; linked disease: desmosterolosis; Rhea 36391; PMID 12162789, 11519011, 22178193)
19. [Cholesterol biosynthesis pathway] -> lanosterol

Members (18): SQLE, DHCR7, MSMO1, LBR, FDFT1, EBP, HMGCS1, MVD, PMVK, DHCR24, FDPS, IDI1, SC5D, HSD3B2, CYP51A1, HMGCR, LSS, MVK

Compounds: (r)-mevalonic acid-5-pyrophosphate, Dimethylallyl pyrophosphate, Farnesyl pyrophosphate, squalene, Desmosterol, Lathosterol, (S)-2,3-epoxysqualene, Mevalonic acid, Zymosterol, lanosterol, 7-Dehydrocholesterol, (R)-Mevalonic acid 5-phosphate, isopentenyl pyrophosphate, cholesterol, Geranyl-PP, Acetyl-CoA, HMG-CoA

Linked pathways: Cholesterol biosynthesis pathway; beta oxidation
Diagram labels: Legend; Disease; Metabolite; GeneProduct; Disease association
References:
- Liu Y et al. (2005) Cytochrome P450 17alpha hydroxylase/17,20 lyase (CYP17) function in cholesterol biosynthesis: identification of squalene monooxygenase (epoxidase) activity associated with CYP17 in Leydig cells. Mol Endocrinol. PMID 15761033
- Zerenturk EJ et al. (2012) The endogenous regulator 24(S),25-epoxycholesterol inhibits cholesterol synthesis at DHCR24 (Seladin-1). Biochim Biophys Acta. PMID 22178193
- Herdendorf TJ et al. (2007) Functional evaluation of conserved basic residues in human phosphomevalonate kinase. Biochemistry. PMID 17902708
- Toth MJ et al. (1996) Molecular cloning and expression of the cDNAs encoding human and yeast mevalonate pyrophosphate decarboxylase. J Biol Chem. PMID 8626466
- Lee HK et al. (2004) Photoaffinity labeling identifies the substrate-binding site of mammalian squalene epoxidase. Biochem Biophys Res Commun. PMID 15013417
- Hedl M et al. (2004) Inhibition of the class II HMG-CoA reductase of Pseudomonas mevalonii. Protein Sci. PMID 15152097
- Chambliss KL et al. (1996) Molecular cloning of human phosphomevalonate kinase and identification of a consensus peroxisomal targeting sequence. J Biol Chem. PMID 8663599
- Sillero MA et al. (2009) Synthesis of ATP derivatives of compounds of the mevalonate pathway (isopentenyl di- and triphosphate; geranyl di- and triphosphate, farnesyl di- and triphosphate, and dimethylallyl diphosphate) catalyzed by T4 RNA ligase, T4 DNA ligase and other ligases Potential relationship with the effect of bisphosphonates on osteoclasts. Biochem Pharmacol. PMID 19414000
- Pandit J et al. (2000) Crystal structure of human squalene synthase. A key enzyme in cholesterol biosynthesis. J Biol Chem. PMID 10896663
- Hinson DD et al. (1997) Post-translational regulation of mevalonate kinase by intermediates of the cholesterol and nonsterol isoprene biosynthetic pathways. J Lipid Res. PMID 9392419
- Fernández C et al. (2002) Inhibition of cholesterol biosynthesis by Delta22-unsaturated phytosterols via competitive inhibition of sterol Delta24-reductase in mammalian cells. Biochem J. PMID 12162789
- DEMPSEY ME et al. (1964) THE INTERMEDIARY ROLE OF DELTA-5,7-CHOLESTADIEN-3-BETA-OL IN CHOLESTEROL BIOSYNTHESIS. J Biol Chem. PMID 14189869
- Ramos-Valdivia AC et al. (1997) Isopentenyl diphosphate isomerase: a core enzyme in isoprenoid biosynthesis. A review of its biochemistry and function. Nat Prod Rep. PMID 9418296
- Kuzuguchi T et al. (1999) Human geranylgeranyl diphosphate synthase. cDNA cloning and expression. J Biol Chem. PMID 10026212
- Tansey TR et al. (2000) Structure and regulation of mammalian squalene synthase. Biochim Biophys Acta. PMID 11111077
- Laden BP et al. (2000) Cloning, heterologous expression, and enzymological characterization of human squalene monooxygenase. Arch Biochem Biophys. PMID 10666321
- Bae SH et al. (1999) Cholesterol biosynthesis from lanosterol. Molecular cloning, tissue distribution, expression, chromosomal localization, and regulation of rat 7-dehydrocholesterol reductase, a Smith-Lemli-Opitz syndrome-related protein. J Biol Chem. PMID 10329655
- Ambo T et al. (2008) Cloning and functional analysis of novel short-chain cis-prenyltransferases. Biochem Biophys Res Commun. PMID 18725204
- Rardin MJ et al. (2013) SIRT5 regulates the mitochondrial lysine succinylome and metabolic networks. Cell Metab. PMID 24315375
- Blagg BS et al. (2002) Recombinant squalene synthase. A mechanism for the rearrangement of presqualene diphosphate to squalene. J Am Chem Soc. PMID 12137537
- Herdendorf TJ et al. (2006) Phosphomevalonate kinase: functional investigation of the recombinant human enzyme. Biochemistry. PMID 16519518
- Yamamoto S et al. . PMID 5257956
- Waterham HR et al. (2001) Mutations in the 3beta-hydroxysterol Delta24-reductase gene cause desmosterolosis, an autosomal recessive disorder of cholesterol biosynthesis. Am J Hum Genet. PMID 11519011
- Kavanagh KL et al. (2006) The crystal structure of human geranylgeranyl pyrophosphate synthase reveals a novel hexameric arrangement and inhibitory product binding. J Biol Chem. PMID 16698791
- Potter D et al. (1997) Identification of catalytic residues in human mevalonate kinase. J Biol Chem. PMID 9325256